Glycerolipid metabolism in Brettanomyces bruxellensis (part 3 of 3)
Subsystem of Dekkera_bruxellensis (Yeast-Species-GEMs, models), a genome-scale metabolic model of Brettanomyces bruxellensis. It holds 314 reactions and 21 genes.

- palmitoyl-CoA + dihydroxyacetone phosphate → CoA + acylglycerone phosphate (16:0) in the endoplasmic reticulum membrane. dihydroxyacetone phosphate acyltransferase (16:0), ER membrane (EC 2.3.1.15, 2.3.1.42), encoded by A0A3F2XYC1_DEKBR or A0A3F2Y4Q2_DEKBR.
- palmitoleoyl-CoA(4-) + dihydroxyacetone phosphate → CoA + acylglycerone phosphate (16:1) in the endoplasmic reticulum membrane. dihydroxyacetone phosphate acyltransferase (16:1), ER membrane (EC 2.3.1.15, 2.3.1.42), encoded by A0A3F2XYC1_DEKBR or A0A3F2Y4Q2_DEKBR.
- stearoyl-CoA + dihydroxyacetone phosphate → CoA + acylglycerone phosphate (18:0) in the endoplasmic reticulum membrane. dihydroxyacetone phosphate acyltransferase (18:0), ER membrane (EC 2.3.1.15, 2.3.1.42), encoded by A0A3F2XYC1_DEKBR or A0A3F2Y4Q2_DEKBR.
- oleoyl-CoA + dihydroxyacetone phosphate → CoA + acylglycerone phosphate (18:1) in the endoplasmic reticulum membrane. dihydroxyacetone phosphate acyltransferase (18:1), ER membrane (EC 2.3.1.15, 2.3.1.42), encoded by A0A3F2XYC1_DEKBR or A0A3F2Y4Q2_DEKBR.
- glycerol 3-phosphate + palmitoyl-CoA → CoA + 1-acyl-sn-glycerol 3-phosphate (16:0) in the lipid particle. glycerol-3-phosphate acyltransferase (16:0), lipid particle (EC 2.3.1.15, 2.3.1.42), encoded by A0A3F2XYC1_DEKBR or A0A3F2Y4Q2_DEKBR.
- oleoyl-CoA + 1-acyl-sn-glycerol 3-phosphate (16:0) → CoA + phosphatidate (1-16:0, 2-18:1) in the lipid particle. 1-acyl-sn-glycerol-3-phosphate acyltransferase (1-16:0, 2-18:1), lipid particle (EC 2.3.1.51, 3.1.1.3), encoded by A0A3F2Y2U2_DEKBR.
- glycerol 3-phosphate + palmitoleoyl-CoA(4-) → CoA + 1-acyl-sn-glycerol 3-phosphate (16:1) in the lipid particle. glycerol-3-phosphate acyltransferase (16:1), lipid particle (EC 2.3.1.15, 2.3.1.42), encoded by A0A3F2XYC1_DEKBR or A0A3F2Y4Q2_DEKBR.
- oleoyl-CoA + 1-acyl-sn-glycerol 3-phosphate (16:1) → CoA + phosphatidate (1-16:1, 2-18:1) in the lipid particle. 1-acyl-sn-glycerol-3-phosphate acyltransferase (1-16:1, 2-18:1), lipid particle (EC 2.3.1.51, 3.1.1.3), encoded by A0A3F2Y2U2_DEKBR.
- glycerol 3-phosphate + stearoyl-CoA → CoA + 1-acyl-sn-glycerol 3-phosphate (18:0) in the lipid particle. glycerol-3-phosphate acyltransferase (18:0), lipid particle (EC 2.3.1.15, 2.3.1.42), encoded by A0A3F2XYC1_DEKBR or A0A3F2Y4Q2_DEKBR.
- oleoyl-CoA + 1-acyl-sn-glycerol 3-phosphate (18:0) → CoA + phosphatidate (1-18:0, 2-18:1) in the lipid particle. 1-acyl-sn-glycerol-3-phosphate acyltransferase (1-18:0, 2-18:1), lipid particle (EC 2.3.1.51, 3.1.1.3), encoded by A0A3F2Y2U2_DEKBR.
- glycerol 3-phosphate + oleoyl-CoA → CoA + 1-acyl-sn-glycerol 3-phosphate (18:1) in the lipid particle. glycerol-3-phosphate acyltransferase (18:1), lipid particle (EC 2.3.1.15, 2.3.1.42), encoded by A0A3F2XYC1_DEKBR or A0A3F2Y4Q2_DEKBR.
- oleoyl-CoA + 1-acyl-sn-glycerol 3-phosphate (18:1) → CoA + phosphatidate (1-18:1, 2-18:1) in the lipid particle. 1-acyl-sn-glycerol-3-phosphate acyltransferase (1-18:1, 2-18:1), lipid particle (EC 2.3.1.51, 3.1.1.3), encoded by A0A3F2Y2U2_DEKBR.
- dihydroxyacetone phosphate + palmitoyl-CoA → CoA + acylglycerone phosphate (16:0) in the lipid particle. dihydroxyacetone phosphate acyltransferase (16:0), lipid particle (EC 2.3.1.15, 2.3.1.42), encoded by A0A3F2XYC1_DEKBR or A0A3F2Y4Q2_DEKBR.
- dihydroxyacetone phosphate + palmitoleoyl-CoA(4-) → CoA + acylglycerone phosphate (16:1) in the lipid particle. dihydroxyacetone phosphate acyltransferase (16:1), lipid particle (EC 2.3.1.15, 2.3.1.42), encoded by A0A3F2XYC1_DEKBR or A0A3F2Y4Q2_DEKBR.
- dihydroxyacetone phosphate + stearoyl-CoA → CoA + acylglycerone phosphate (18:0) in the lipid particle. dihydroxyacetone phosphate acyltransferase (18:0), lipid particle (EC 2.3.1.15, 2.3.1.42), encoded by A0A3F2XYC1_DEKBR or A0A3F2Y4Q2_DEKBR.
- dihydroxyacetone phosphate + oleoyl-CoA → CoA + acylglycerone phosphate (18:1) in the lipid particle. dihydroxyacetone phosphate acyltransferase (18:1), lipid particle (EC 2.3.1.15, 2.3.1.42), encoded by A0A3F2XYC1_DEKBR or A0A3F2Y4Q2_DEKBR.
- H2O + 1,2-diacylglycerol 3-diphosphate (1-16:0, 2-16:1) → phosphatidate (1-16:0, 2-16:1) + phosphate + H+ in the vacuolar membrane. DGPP phosphatase (1-16:0, 2-16:1), vacuolar membrane (EC 3.1.3.4, 3.1.3.81), encoded by A0A3F2YA23_DEKBR.
- phosphatidate (1-16:0, 2-16:1) + H2O → phosphate + diglyceride (1-16:0, 2-16:1) in the vacuolar membrane. PA phosphatase (1-16:0, 2-16:1), vacuolar membrane (EC 3.1.3.4, 3.1.3.81), encoded by A0A3F2YA23_DEKBR.
- H2O + 1,2-diacylglycerol 3-diphosphate (1-16:1, 2-16:1) → phosphate + phosphatidate (1-16:1, 2-16:1) + H+ in the vacuolar membrane. DGPP phosphatase (1-16:1, 2-16:1), vacuolar membrane (EC 3.1.3.4, 3.1.3.81), encoded by A0A3F2YA23_DEKBR.
- H2O + phosphatidate (1-16:1, 2-16:1) → phosphate + diglyceride (1-16:1, 2-16:1) in the vacuolar membrane. PA phosphatase (1-16:1, 2-16:1), vacuolar membrane (EC 3.1.3.4, 3.1.3.81), encoded by A0A3F2YA23_DEKBR.
- H2O + 1,2-diacylglycerol 3-diphosphate (1-18:0, 2-16:1) → phosphate + phosphatidate (1-18:0, 2-16:1) + H+ in the vacuolar membrane. DGPP phosphatase (1-18:0, 2-16:1), vacuolar membrane (EC 3.1.3.4, 3.1.3.81), encoded by A0A3F2YA23_DEKBR.
- H2O + phosphatidate (1-18:0, 2-16:1) → phosphate + diglyceride (1-18:0, 2-16:1) in the vacuolar membrane. PA phosphatase (1-18:0, 2-16:1), vacuolar membrane (EC 3.1.3.4, 3.1.3.81), encoded by A0A3F2YA23_DEKBR.
- H2O + 1,2-diacylglycerol 3-diphosphate (1-18:1, 2-16:1) → phosphate + phosphatidate (1-18:1, 2-16:1) + H+ in the vacuolar membrane. DGPP phosphatase (1-18:1, 2-16:1), vacuolar membrane (EC 3.1.3.4, 3.1.3.81), encoded by A0A3F2YA23_DEKBR.
- H2O + phosphatidate (1-18:1, 2-16:1) → phosphate + diglyceride (1-18:1, 2-16:1) in the vacuolar membrane. PA phosphatase (1-18:1, 2-16:1), vacuolar membrane (EC 3.1.3.4, 3.1.3.81), encoded by A0A3F2YA23_DEKBR.
- H2O + 1,2-diacylglycerol 3-diphosphate (1-16:0, 2-18:1) → phosphate + phosphatidate (1-16:0, 2-18:1) + H+ in the vacuolar membrane. DGPP phosphatase (1-16:0, 2-18:1), vacuolar membrane (EC 3.1.3.4, 3.1.3.81), encoded by A0A3F2YA23_DEKBR.
- H2O + phosphatidate (1-16:0, 2-18:1) → phosphate + diglyceride (1-16:0, 2-18:1) in the vacuolar membrane. PA phosphatase (1-16:0, 2-18:1), vacuolar membrane (EC 3.1.3.4, 3.1.3.81), encoded by A0A3F2YA23_DEKBR.
- H2O + 1,2-diacylglycerol 3-diphosphate (1-16:1, 2-18:1) → phosphate + phosphatidate (1-16:1, 2-18:1) + H+ in the vacuolar membrane. DGPP phosphatase (1-16:1, 2-18:1), vacuolar membrane (EC 3.1.3.4, 3.1.3.81), encoded by A0A3F2YA23_DEKBR.
- H2O + phosphatidate (1-16:1, 2-18:1) → phosphate + diglyceride (1-16:1, 2-18:1) in the vacuolar membrane. PA phosphatase (1-16:1, 2-18:1), vacuolar membrane (EC 3.1.3.4, 3.1.3.81), encoded by A0A3F2YA23_DEKBR.
- H2O + 1,2-diacylglycerol 3-diphosphate (1-18:0, 2-18:1) → phosphate + phosphatidate (1-18:0, 2-18:1) + H+ in the vacuolar membrane. DGPP phosphatase (1-18:0, 2-18:1), vacuolar membrane (EC 3.1.3.4, 3.1.3.81), encoded by A0A3F2YA23_DEKBR.
- H2O + phosphatidate (1-18:0, 2-18:1) → phosphate + diglyceride (1-18:0, 2-18:1) in the vacuolar membrane. PA phosphatase (1-18:0, 2-18:1), vacuolar membrane (EC 3.1.3.4, 3.1.3.81), encoded by A0A3F2YA23_DEKBR.
- H2O + 1,2-diacylglycerol 3-diphosphate (1-18:1, 2-18:1) → phosphate + phosphatidate (1-18:1, 2-18:1) + H+ in the vacuolar membrane. DGPP phosphatase (1-18:1, 2-18:1), vacuolar membrane (EC 3.1.3.4, 3.1.3.81), encoded by A0A3F2YA23_DEKBR.
- H2O + phosphatidate (1-18:1, 2-18:1) → phosphate + diglyceride (1-18:1, 2-18:1) in the vacuolar membrane. PA phosphatase (1-18:1, 2-18:1), vacuolar membrane (EC 3.1.3.4, 3.1.3.81), encoded by A0A3F2YA23_DEKBR.
- H2O + 1-acyl-sn-glycerol 3-phosphate (16:0) → phosphate + 1-monoglyceride (16:0) in the vacuolar membrane. lysoPA phosphatase (16:0), vacuolar membrane (EC 3.1.3.4, 3.1.3.81), encoded by A0A3F2YA23_DEKBR.
- H2O + 1-acyl-sn-glycerol 3-phosphate (16:1) → phosphate + 1-monoglyceride (16:1) in the vacuolar membrane. lysoPA phosphatase (16:1), vacuolar membrane (EC 3.1.3.4, 3.1.3.81), encoded by A0A3F2YA23_DEKBR.
- H2O + 1-acyl-sn-glycerol 3-phosphate (18:0) → phosphate + 1-monoglyceride (18:0) in the vacuolar membrane. lysoPA phosphatase (18:0), vacuolar membrane (EC 3.1.3.4, 3.1.3.81), encoded by A0A3F2YA23_DEKBR.
- H2O + 1-acyl-sn-glycerol 3-phosphate (18:1) → phosphate + 1-monoglyceride (18:1) in the vacuolar membrane. lysoPA phosphatase (18:1), vacuolar membrane (EC 3.1.3.4, 3.1.3.81), encoded by A0A3F2YA23_DEKBR.
- H2O + diglyceride (1-16:0, 2-18:1) → H+ + 1-monoglyceride (16:0) + oleate in the mitochondrion. DAG lipase (1-16:0, 2-18:1), mitochondrion (EC 3.1.1.3), encoded by A0A3F2Y8X1_DEKBR.
- H2O + diglyceride (1-16:1, 2-18:1) → H+ + oleate + 1-monoglyceride (16:1) in the mitochondrion. DAG lipase (1-16:1, 2-18:1), mitochondrion (EC 3.1.1.3), encoded by A0A3F2Y8X1_DEKBR.
- H2O + diglyceride (1-18:0, 2-18:1) → H+ + oleate + 1-monoglyceride (18:0) in the mitochondrion. DAG lipase (1-18:0, 2-18:1), mitochondrion (EC 3.1.1.3), encoded by A0A3F2Y8X1_DEKBR.
- H2O + diglyceride (1-18:1, 2-18:1) → H+ + oleate + 1-monoglyceride (18:1) in the mitochondrion. DAG lipase (1-18:1, 2-18:1), mitochondrion (EC 3.1.1.3), encoded by A0A3F2Y8X1_DEKBR.
- oleoyl-CoA + 1-acylglycerophosphoethanolamine (16:0) → CoA + phosphatidylethanolamine (1-16:0, 2-18:1) in the lipid particle. lysoPE (1-16:0) oleoyl-CoA acyltransferase, lipid particle (EC 3.1.1.3), encoded by A0A3F2Y911_DEKBR.
- oleoyl-CoA + 1-acylglycerophosphoethanolamine (16:1) → CoA + phosphatidylethanolamine (1-16:1, 2-18:1) in the lipid particle. lysoPE (1-16:1) oleoyl-CoA acyltransferase, lipid particle (EC 3.1.1.3), encoded by A0A3F2Y911_DEKBR.
- oleoyl-CoA + 1-acylglycerophosphoethanolamine (18:0) → CoA + phosphatidylethanolamine (1-18:0, 2-18:1) in the lipid particle. lysoPE (1-18:0) oleoyl-CoA acyltransferase, lipid particle (EC 3.1.1.3), encoded by A0A3F2Y911_DEKBR.
- oleoyl-CoA + 1-acylglycerophosphoethanolamine (18:1) → CoA + phosphatidylethanolamine (1-18:1, 2-18:1) in the lipid particle. lysoPE (1-18:1) oleoyl-CoA acyltransferase, lipid particle (EC 3.1.1.3), encoded by A0A3F2Y911_DEKBR.
- palmitoyl-CoA + diglyceride (1-16:0, 2-16:1) → CoA + triglyceride (1-16:0, 2-16:1, 3-16:0) in the lipid particle. diacylglycerol acyltransferase (1-16:0, 2-16:1, 3-16:0), lipid particle (EC 2.3.1.20, 2.3.1.22), encoded by Dekkera_bruxellensis@Seq_2754.
- triglyceride (1-16:0, 2-16:1, 3-16:0) + H2O → H+ + palmitate + diglyceride (1-16:0, 2-16:1) in the lipid particle. TAG lipase (1-16:0, 2-16:1, 3-16:0), lipid particle (EC 3.1.1.-, 3.1.1.3), encoded by A0A3F2Y7W8_DEKBR or A0A3F2Y911_DEKBR.
- palmitoleoyl-CoA(4-) + diglyceride (1-16:0, 2-16:1) → CoA + triglyceride (1-16:0, 2-16:1, 3-16:1) in the lipid particle. diacylglycerol acyltransferase (1-16:0, 2-16:1, 3-16:1), lipid particle (EC 2.3.1.20, 2.3.1.22), encoded by Dekkera_bruxellensis@Seq_2754.
- triglyceride (1-16:0, 2-16:1, 3-16:1) + H2O → H+ + palmitoleate + diglyceride (1-16:0, 2-16:1) in the lipid particle. TAG lipase (1-16:0, 2-16:1, 3-16:1), lipid particle (EC 3.1.1.-, 3.1.1.3), encoded by A0A3F2Y7W8_DEKBR or A0A3F2Y911_DEKBR.
- stearoyl-CoA + diglyceride (1-16:0, 2-16:1) → CoA + triglyceride (1-16:0, 2-16:1, 3-18:0) in the lipid particle. diacylglycerol acyltransferase (1-16:0, 2-16:1, 3-18:0), lipid particle (EC 2.3.1.20, 2.3.1.22), encoded by Dekkera_bruxellensis@Seq_2754.
- triglyceride (1-16:0, 2-16:1, 3-18:0) + H2O → H+ + stearate + diglyceride (1-16:0, 2-16:1) in the lipid particle. TAG lipase (1-16:0, 2-16:1, 3-18:0), lipid particle (EC 3.1.1.-, 3.1.1.3), encoded by A0A3F2Y7W8_DEKBR or A0A3F2Y911_DEKBR.
- oleoyl-CoA + diglyceride (1-16:0, 2-16:1) → CoA + triglyceride (1-16:0, 2-16:1, 3-18:1) in the lipid particle. diacylglycerol acyltransferase (1-16:0, 2-16:1, 3-18:1), lipid particle (EC 2.3.1.20, 2.3.1.22), encoded by Dekkera_bruxellensis@Seq_2754.
- triglyceride (1-16:0, 2-16:1, 3-18:1) + H2O → H+ + oleate + diglyceride (1-16:0, 2-16:1) in the lipid particle. TAG lipase (1-16:0, 2-16:1, 3-18:1), lipid particle (EC 3.1.1.-, 3.1.1.3), encoded by A0A3F2Y7W8_DEKBR or A0A3F2Y911_DEKBR.
- diglyceride (1-16:0, 2-16:1) + H2O → H+ + palmitoleate + 1-monoglyceride (16:0) in the lipid particle. DAG lipase (1-16:0, 2-16:1), lipid particle (EC 3.1.1.3), encoded by A0A3F2Y911_DEKBR.
- H2O + 1-monoglyceride (16:0) → H+ + palmitate + glycerol in the lipid particle. MAG lipase (1-16:0), lipid particle (EC 3.1.1.23), encoded by A0A3F2Y4L5_DEKBR.
- palmitoyl-CoA + diglyceride (1-16:0, 2-18:1) → CoA + triglyceride (1-16:0, 2-18:1, 3-16:0) in the lipid particle. diacylglycerol acyltransferase (1-16:0, 2-18:1, 3-16:0), lipid particle (EC 2.3.1.20, 2.3.1.22), encoded by Dekkera_bruxellensis@Seq_2754.
- triglyceride (1-16:0, 2-18:1, 3-16:0) + H2O → H+ + palmitate + diglyceride (1-16:0, 2-18:1) in the lipid particle. TAG lipase (1-16:0, 2-18:1, 3-16:0), lipid particle (EC 3.1.1.-, 3.1.1.3), encoded by A0A3F2Y7W8_DEKBR or A0A3F2Y911_DEKBR.
- palmitoleoyl-CoA(4-) + diglyceride (1-16:0, 2-18:1) → CoA + triglyceride (1-16:0, 2-18:1, 3-16:1) in the lipid particle. diacylglycerol acyltransferase (1-16:0, 2-18:1, 3-16:1), lipid particle (EC 2.3.1.20, 2.3.1.22), encoded by Dekkera_bruxellensis@Seq_2754.
- triglyceride (1-16:0, 2-18:1, 3-16:1) + H2O → H+ + palmitoleate + diglyceride (1-16:0, 2-18:1) in the lipid particle. TAG lipase (1-16:0, 2-18:1, 3-16:1), lipid particle (EC 3.1.1.-, 3.1.1.3), encoded by A0A3F2Y7W8_DEKBR or A0A3F2Y911_DEKBR.
- stearoyl-CoA + diglyceride (1-16:0, 2-18:1) → CoA + triglyceride (1-16:0, 2-18:1, 3-18:0) in the lipid particle. diacylglycerol acyltransferase (1-16:0, 2-18:1, 3-18:0), lipid particle (EC 2.3.1.20, 2.3.1.22), encoded by Dekkera_bruxellensis@Seq_2754.
- triglyceride (1-16:0, 2-18:1, 3-18:0) + H2O → H+ + stearate + diglyceride (1-16:0, 2-18:1) in the lipid particle. TAG lipase (1-16:0, 2-18:1, 3-18:0), lipid particle (EC 3.1.1.-, 3.1.1.3), encoded by A0A3F2Y7W8_DEKBR or A0A3F2Y911_DEKBR.
- oleoyl-CoA + diglyceride (1-16:0, 2-18:1) → CoA + triglyceride (1-16:0, 2-18:1, 3-18:1) in the lipid particle. diacylglycerol acyltransferase (1-16:0, 2-18:1, 3-18:1), lipid particle (EC 2.3.1.20, 2.3.1.22), encoded by Dekkera_bruxellensis@Seq_2754.
- triglyceride (1-16:0, 2-18:1, 3-18:1) + H2O → H+ + oleate + diglyceride (1-16:0, 2-18:1) in the lipid particle. TAG lipase (1-16:0, 2-18:1, 3-18:1), lipid particle (EC 3.1.1.-, 3.1.1.3), encoded by A0A3F2Y7W8_DEKBR or A0A3F2Y911_DEKBR.
- diglyceride (1-16:0, 2-18:1) + H2O → H+ + oleate + 1-monoglyceride (16:0) in the lipid particle. DAG lipase (1-16:0, 2-18:1), lipid particle (EC 3.1.1.3), encoded by A0A3F2Y911_DEKBR.
- palmitoyl-CoA + diglyceride (1-16:1, 2-16:1) → CoA + triglyceride (1-16:1, 2-16:1, 3-16:0) in the lipid particle. diacylglycerol acyltransferase (1-16:1, 2-16:1, 3-16:0), lipid particle (EC 2.3.1.20, 2.3.1.22), encoded by Dekkera_bruxellensis@Seq_2754.
- triglyceride (1-16:1, 2-16:1, 3-16:0) + H2O → H+ + palmitate + diglyceride (1-16:1, 2-16:1) in the lipid particle. TAG lipase (1-16:1, 2-16:1, 3-16:0), lipid particle (EC 3.1.1.-, 3.1.1.3), encoded by A0A3F2Y7W8_DEKBR or A0A3F2Y911_DEKBR.
- palmitoleoyl-CoA(4-) + diglyceride (1-16:1, 2-16:1) → CoA + triglyceride (1-16:1, 2-16:1, 3-16:1) in the lipid particle. diacylglycerol acyltransferase (1-16:1, 2-16:1, 3-16:1), lipid particle (EC 2.3.1.20, 2.3.1.22), encoded by Dekkera_bruxellensis@Seq_2754.
- triglyceride (1-16:1, 2-16:1, 3-16:1) + H2O → H+ + palmitoleate + diglyceride (1-16:1, 2-16:1) in the lipid particle. TAG lipase (1-16:1, 2-16:1, 3-16:1), lipid particle (EC 3.1.1.-, 3.1.1.3), encoded by A0A3F2Y7W8_DEKBR or A0A3F2Y911_DEKBR.
- stearoyl-CoA + diglyceride (1-16:1, 2-16:1) → CoA + triglyceride (1-16:1, 2-16:1, 3-18:0) in the lipid particle. diacylglycerol acyltransferase (1-16:1, 2-16:1, 3-18:0), lipid particle (EC 2.3.1.20, 2.3.1.22), encoded by Dekkera_bruxellensis@Seq_2754.
- triglyceride (1-16:1, 2-16:1, 3-18:0) + H2O → H+ + stearate + diglyceride (1-16:1, 2-16:1) in the lipid particle. TAG lipase (1-16:1, 2-16:1, 3-18:0), lipid particle (EC 3.1.1.-, 3.1.1.3), encoded by A0A3F2Y7W8_DEKBR or A0A3F2Y911_DEKBR.
- oleoyl-CoA + diglyceride (1-16:1, 2-16:1) → CoA + triglyceride (1-16:1, 2-16:1, 3-18:1) in the lipid particle. diacylglycerol acyltransferase (1-16:1, 2-16:1, 3-18:1), lipid particle (EC 2.3.1.20, 2.3.1.22), encoded by Dekkera_bruxellensis@Seq_2754.
- triglyceride (1-16:1, 2-16:1, 3-18:1) + H2O → H+ + oleate + diglyceride (1-16:1, 2-16:1) in the lipid particle. TAG lipase (1-16:1, 2-16:1, 3-18:1), lipid particle (EC 3.1.1.-, 3.1.1.3), encoded by A0A3F2Y7W8_DEKBR or A0A3F2Y911_DEKBR.
- diglyceride (1-16:1, 2-16:1) + H2O → H+ + palmitoleate + 1-monoglyceride (16:1) in the lipid particle. DAG lipase (1-16:1, 2-16:1), lipid particle (EC 3.1.1.3), encoded by A0A3F2Y911_DEKBR.
- H2O + 1-monoglyceride (16:1) → H+ + palmitoleate + glycerol in the lipid particle. MAG lipase (1-16:1), lipid particle (EC 3.1.1.23), encoded by A0A3F2Y4L5_DEKBR.
- palmitoyl-CoA + diglyceride (1-16:1, 2-18:1) → CoA + triglyceride (1-16:1, 2-18:1, 3-16:0) in the lipid particle. diacylglycerol acyltransferase (1-16:1, 2-18:1, 3-16:0), lipid particle (EC 2.3.1.20, 2.3.1.22), encoded by Dekkera_bruxellensis@Seq_2754.
- triglyceride (1-16:1, 2-18:1, 3-16:0) + H2O → H+ + palmitate + diglyceride (1-16:1, 2-18:1) in the lipid particle. TAG lipase (1-16:1, 2-18:1, 3-16:0), lipid particle (EC 3.1.1.-, 3.1.1.3), encoded by A0A3F2Y7W8_DEKBR or A0A3F2Y911_DEKBR.
- palmitoleoyl-CoA(4-) + diglyceride (1-16:1, 2-18:1) → CoA + triglyceride (1-16:1, 2-18:1, 3-16:1) in the lipid particle. diacylglycerol acyltransferase (1-16:1, 2-18:1, 3-16:1), lipid particle (EC 2.3.1.20, 2.3.1.22), encoded by Dekkera_bruxellensis@Seq_2754.
- triglyceride (1-16:1, 2-18:1, 3-16:1) + H2O → H+ + palmitoleate + diglyceride (1-16:1, 2-18:1) in the lipid particle. TAG lipase (1-16:1, 2-18:1, 3-16:1), lipid particle (EC 3.1.1.-, 3.1.1.3), encoded by A0A3F2Y7W8_DEKBR or A0A3F2Y911_DEKBR.
- stearoyl-CoA + diglyceride (1-16:1, 2-18:1) → CoA + triglyceride (1-16:1, 2-18:1, 3-18:0) in the lipid particle. diacylglycerol acyltransferase (1-16:1, 2-18:1, 3-18:0), lipid particle (EC 2.3.1.20, 2.3.1.22), encoded by Dekkera_bruxellensis@Seq_2754.
- triglyceride (1-16:1, 2-18:1, 3-18:0) + H2O → H+ + stearate + diglyceride (1-16:1, 2-18:1) in the lipid particle. TAG lipase (1-16:1, 2-18:1, 3-18:0), lipid particle (EC 3.1.1.-, 3.1.1.3), encoded by A0A3F2Y7W8_DEKBR or A0A3F2Y911_DEKBR.
- oleoyl-CoA + diglyceride (1-16:1, 2-18:1) → CoA + triglyceride (1-16:1, 2-18:1, 3-18:1) in the lipid particle. diacylglycerol acyltransferase (1-16:1, 2-18:1, 3-18:1), lipid particle (EC 2.3.1.20, 2.3.1.22), encoded by Dekkera_bruxellensis@Seq_2754.
- triglyceride (1-16:1, 2-18:1, 3-18:1) + H2O → H+ + oleate + diglyceride (1-16:1, 2-18:1) in the lipid particle. TAG lipase (1-16:1, 2-18:1, 3-18:1), lipid particle (EC 3.1.1.-, 3.1.1.3), encoded by A0A3F2Y7W8_DEKBR or A0A3F2Y911_DEKBR.
- diglyceride (1-16:1, 2-18:1) + H2O → H+ + oleate + 1-monoglyceride (16:1) in the lipid particle. DAG lipase (1-16:1, 2-18:1), lipid particle (EC 3.1.1.3), encoded by A0A3F2Y911_DEKBR.
- palmitoyl-CoA + diglyceride (1-18:0, 2-16:1) → CoA + triglyceride (1-18:0, 2-16:1, 3-16:0) in the lipid particle. diacylglycerol acyltransferase (1-18:0, 2-16:1, 3-16:0), lipid particle (EC 2.3.1.20, 2.3.1.22), encoded by Dekkera_bruxellensis@Seq_2754.
- triglyceride (1-18:0, 2-16:1, 3-16:0) + H2O → H+ + palmitate + diglyceride (1-18:0, 2-16:1) in the lipid particle. TAG lipase (1-18:0, 2-16:1, 3-16:0), lipid particle (EC 3.1.1.-, 3.1.1.3), encoded by A0A3F2Y7W8_DEKBR or A0A3F2Y911_DEKBR.
- palmitoleoyl-CoA(4-) + diglyceride (1-18:0, 2-16:1) → CoA + triglyceride (1-18:0, 2-16:1, 3-16:1) in the lipid particle. diacylglycerol acyltransferase (1-18:0, 2-16:1, 3-16:1), lipid particle (EC 2.3.1.20, 2.3.1.22), encoded by Dekkera_bruxellensis@Seq_2754.
- triglyceride (1-18:0, 2-16:1, 3-16:1) + H2O → H+ + palmitoleate + diglyceride (1-18:0, 2-16:1) in the lipid particle. TAG lipase (1-18:0, 2-16:1, 3-16:1), lipid particle (EC 3.1.1.-, 3.1.1.3), encoded by A0A3F2Y7W8_DEKBR or A0A3F2Y911_DEKBR.
- stearoyl-CoA + diglyceride (1-18:0, 2-16:1) → CoA + triglyceride (1-18:0, 2-16:1, 3-18:0) in the lipid particle. diacylglycerol acyltransferase (1-18:0, 2-16:1, 3-18:0), lipid particle (EC 2.3.1.20, 2.3.1.22), encoded by Dekkera_bruxellensis@Seq_2754.
- triglyceride (1-18:0, 2-16:1, 3-18:0) + H2O → H+ + stearate + diglyceride (1-18:0, 2-16:1) in the lipid particle. TAG lipase (1-18:0, 2-16:1, 3-18:0), lipid particle (EC 3.1.1.-, 3.1.1.3), encoded by A0A3F2Y7W8_DEKBR or A0A3F2Y911_DEKBR.
- oleoyl-CoA + diglyceride (1-18:0, 2-16:1) → CoA + triglyceride (1-18:0, 2-16:1, 3-18:1) in the lipid particle. diacylglycerol acyltransferase (1-18:0, 2-16:1, 3-18:1), lipid particle (EC 2.3.1.20, 2.3.1.22), encoded by Dekkera_bruxellensis@Seq_2754.
- triglyceride (1-18:0, 2-16:1, 3-18:1) + H2O → H+ + oleate + diglyceride (1-18:0, 2-16:1) in the lipid particle. TAG lipase (1-18:0, 2-16:1, 3-18:1), lipid particle (EC 3.1.1.-, 3.1.1.3), encoded by A0A3F2Y7W8_DEKBR or A0A3F2Y911_DEKBR.
- diglyceride (1-18:0, 2-16:1) + H2O → H+ + palmitoleate + 1-monoglyceride (18:0) in the lipid particle. DAG lipase (1-18:0, 2-16:1), lipid particle (EC 3.1.1.3), encoded by A0A3F2Y911_DEKBR.
- H2O + 1-monoglyceride (18:0) → H+ + stearate + glycerol in the lipid particle. MAG lipase (1-18:0), lipid particle (EC 3.1.1.23), encoded by A0A3F2Y4L5_DEKBR.
- palmitoyl-CoA + diglyceride (1-18:0, 2-18:1) → CoA + triglyceride (1-18:0, 2-18:1, 3-16:0) in the lipid particle. diacylglycerol acyltransferase (1-18:0, 2-18:1, 3-16:0), lipid particle (EC 2.3.1.20, 2.3.1.22), encoded by Dekkera_bruxellensis@Seq_2754.
- triglyceride (1-18:0, 2-18:1, 3-16:0) + H2O → H+ + palmitate + diglyceride (1-18:0, 2-18:1) in the lipid particle. TAG lipase (1-18:0, 2-18:1, 3-16:0), lipid particle (EC 3.1.1.-, 3.1.1.3), encoded by A0A3F2Y7W8_DEKBR or A0A3F2Y911_DEKBR.
- palmitoleoyl-CoA(4-) + diglyceride (1-18:0, 2-18:1) → CoA + triglyceride (1-18:0, 2-18:1, 3-16:1) in the lipid particle. diacylglycerol acyltransferase (1-18:0, 2-18:1, 3-16:1), lipid particle (EC 2.3.1.20, 2.3.1.22), encoded by Dekkera_bruxellensis@Seq_2754.
- triglyceride (1-18:0, 2-18:1, 3-16:1) + H2O → H+ + palmitoleate + diglyceride (1-18:0, 2-18:1) in the lipid particle. TAG lipase (1-18:0, 2-18:1, 3-16:1), lipid particle (EC 3.1.1.-, 3.1.1.3), encoded by A0A3F2Y7W8_DEKBR or A0A3F2Y911_DEKBR.
- stearoyl-CoA + diglyceride (1-18:0, 2-18:1) → CoA + triglyceride (1-18:0, 2-18:1, 3-18:0) in the lipid particle. diacylglycerol acyltransferase (1-18:0, 2-18:1, 3-18:0), lipid particle (EC 2.3.1.20, 2.3.1.22), encoded by Dekkera_bruxellensis@Seq_2754.
- triglyceride (1-18:0, 2-18:1, 3-18:0) + H2O → H+ + stearate + diglyceride (1-18:0, 2-18:1) in the lipid particle. TAG lipase (1-18:0, 2-18:1, 3-18:0), lipid particle (EC 3.1.1.-, 3.1.1.3), encoded by A0A3F2Y7W8_DEKBR or A0A3F2Y911_DEKBR.
- oleoyl-CoA + diglyceride (1-18:0, 2-18:1) → CoA + triglyceride (1-18:0, 2-18:1, 3-18:1) in the lipid particle. diacylglycerol acyltransferase (1-18:0, 2-18:1, 3-18:1), lipid particle (EC 2.3.1.20, 2.3.1.22), encoded by Dekkera_bruxellensis@Seq_2754.
- triglyceride (1-18:0, 2-18:1, 3-18:1) + H2O → H+ + oleate + diglyceride (1-18:0, 2-18:1) in the lipid particle. TAG lipase (1-18:0, 2-18:1, 3-18:1), lipid particle (EC 3.1.1.-, 3.1.1.3), encoded by A0A3F2Y7W8_DEKBR or A0A3F2Y911_DEKBR.
- diglyceride (1-18:0, 2-18:1) + H2O → H+ + oleate + 1-monoglyceride (18:0) in the lipid particle. DAG lipase (1-18:0, 2-18:1), lipid particle (EC 3.1.1.3), encoded by A0A3F2Y911_DEKBR.
- palmitoyl-CoA + diglyceride (1-18:1, 2-16:1) → CoA + triglyceride (1-18:1, 2-16:1, 3-16:0) in the lipid particle. diacylglycerol acyltransferase (1-18:1, 2-16:1, 3-16:0), lipid particle (EC 2.3.1.20, 2.3.1.22), encoded by Dekkera_bruxellensis@Seq_2754.
- triglyceride (1-18:1, 2-16:1, 3-16:0) + H2O → H+ + palmitate + diglyceride (1-18:1, 2-16:1) in the lipid particle. TAG lipase (1-18:1, 2-16:1, 3-16:0), lipid particle (EC 3.1.1.-, 3.1.1.3), encoded by A0A3F2Y7W8_DEKBR or A0A3F2Y911_DEKBR.
- palmitoleoyl-CoA(4-) + diglyceride (1-18:1, 2-16:1) → CoA + triglyceride (1-18:1, 2-16:1, 3-16:1) in the lipid particle. diacylglycerol acyltransferase (1-18:1, 2-16:1, 3-16:1), lipid particle (EC 2.3.1.20, 2.3.1.22), encoded by Dekkera_bruxellensis@Seq_2754.
- triglyceride (1-18:1, 2-16:1, 3-16:1) + H2O → H+ + palmitoleate + diglyceride (1-18:1, 2-16:1) in the lipid particle. TAG lipase (1-18:1, 2-16:1, 3-16:1), lipid particle (EC 3.1.1.-, 3.1.1.3), encoded by A0A3F2Y7W8_DEKBR or A0A3F2Y911_DEKBR.
- stearoyl-CoA + diglyceride (1-18:1, 2-16:1) → CoA + triglyceride (1-18:1, 2-16:1, 3-18:0) in the lipid particle. diacylglycerol acyltransferase (1-18:1, 2-16:1, 3-18:0), lipid particle (EC 2.3.1.20, 2.3.1.22), encoded by Dekkera_bruxellensis@Seq_2754.
- triglyceride (1-18:1, 2-16:1, 3-18:0) + H2O → H+ + stearate + diglyceride (1-18:1, 2-16:1) in the lipid particle. TAG lipase (1-18:1, 2-16:1, 3-18:0), lipid particle (EC 3.1.1.-, 3.1.1.3), encoded by A0A3F2Y7W8_DEKBR or A0A3F2Y911_DEKBR.
- oleoyl-CoA + diglyceride (1-18:1, 2-16:1) → CoA + triglyceride (1-18:1, 2-16:1, 3-18:1) in the lipid particle. diacylglycerol acyltransferase (1-18:1, 2-16:1, 3-18:1), lipid particle (EC 2.3.1.20, 2.3.1.22), encoded by Dekkera_bruxellensis@Seq_2754.
- triglyceride (1-18:1, 2-16:1, 3-18:1) + H2O → H+ + oleate + diglyceride (1-18:1, 2-16:1) in the lipid particle. TAG lipase (1-18:1, 2-16:1, 3-18:1), lipid particle (EC 3.1.1.-, 3.1.1.3), encoded by A0A3F2Y7W8_DEKBR or A0A3F2Y911_DEKBR.
- diglyceride (1-18:1, 2-16:1) + H2O → H+ + palmitoleate + 1-monoglyceride (18:1) in the lipid particle. DAG lipase (1-18:1, 2-16:1), lipid particle (EC 3.1.1.3), encoded by A0A3F2Y911_DEKBR.
- H2O + 1-monoglyceride (18:1) → H+ + oleate + glycerol in the lipid particle. MAG lipase (1-18:1), lipid particle (EC 3.1.1.23), encoded by A0A3F2Y4L5_DEKBR.
- palmitoyl-CoA + diglyceride (1-18:1, 2-18:1) → CoA + triglyceride (1-18:1, 2-18:1, 3-16:0) in the lipid particle. diacylglycerol acyltransferase (1-18:1, 2-18:1, 3-16:0), lipid particle (EC 2.3.1.20, 2.3.1.22), encoded by Dekkera_bruxellensis@Seq_2754.
- triglyceride (1-18:1, 2-18:1, 3-16:0) + H2O → H+ + palmitate + diglyceride (1-18:1, 2-18:1) in the lipid particle. TAG lipase (1-18:1, 2-18:1, 3-16:0), lipid particle (EC 3.1.1.-, 3.1.1.3), encoded by A0A3F2Y7W8_DEKBR or A0A3F2Y911_DEKBR.
- palmitoleoyl-CoA(4-) + diglyceride (1-18:1, 2-18:1) → CoA + triglyceride (1-18:1, 2-18:1, 3-16:1) in the lipid particle. diacylglycerol acyltransferase (1-18:1, 2-18:1, 3-16:1), lipid particle (EC 2.3.1.20, 2.3.1.22), encoded by Dekkera_bruxellensis@Seq_2754.
- triglyceride (1-18:1, 2-18:1, 3-16:1) + H2O → H+ + palmitoleate + diglyceride (1-18:1, 2-18:1) in the lipid particle. TAG lipase (1-18:1, 2-18:1, 3-16:1), lipid particle (EC 3.1.1.-, 3.1.1.3), encoded by A0A3F2Y7W8_DEKBR or A0A3F2Y911_DEKBR.
- stearoyl-CoA + diglyceride (1-18:1, 2-18:1) → CoA + triglyceride (1-18:1, 2-18:1, 3-18:0) in the lipid particle. diacylglycerol acyltransferase (1-18:1, 2-18:1, 3-18:0), lipid particle (EC 2.3.1.20, 2.3.1.22), encoded by Dekkera_bruxellensis@Seq_2754.
- triglyceride (1-18:1, 2-18:1, 3-18:0) + H2O → H+ + stearate + diglyceride (1-18:1, 2-18:1) in the lipid particle. TAG lipase (1-18:1, 2-18:1, 3-18:0), lipid particle (EC 3.1.1.-, 3.1.1.3), encoded by A0A3F2Y7W8_DEKBR or A0A3F2Y911_DEKBR.
- oleoyl-CoA + diglyceride (1-18:1, 2-18:1) → CoA + triglyceride (1-18:1, 2-18:1, 3-18:1) in the lipid particle. diacylglycerol acyltransferase (1-18:1, 2-18:1, 3-18:1), lipid particle (EC 2.3.1.20, 2.3.1.22), encoded by Dekkera_bruxellensis@Seq_2754.
- triglyceride (1-18:1, 2-18:1, 3-18:1) + H2O → H+ + oleate + diglyceride (1-18:1, 2-18:1) in the lipid particle. TAG lipase (1-18:1, 2-18:1, 3-18:1), lipid particle (EC 3.1.1.-, 3.1.1.3), encoded by A0A3F2Y7W8_DEKBR or A0A3F2Y911_DEKBR.
- diglyceride (1-18:1, 2-18:1) + H2O → H+ + oleate + 1-monoglyceride (18:1) in the lipid particle. DAG lipase (1-18:1, 2-18:1), lipid particle (EC 3.1.1.3), encoded by A0A3F2Y911_DEKBR.